Cell wall organisation > pectin > rhamnogalacturonan II > biosynthesis
Oryza alta, MapMan bin assignment (PLAZA 5.0)

Identifier: 21.3.3.1
Parent bin: Cell wall organisation > pectin > rhamnogalacturonan II
Child terms with annotated genes: Cell wall organisation > pectin > rhamnogalacturonan II > biosynthesis > 1,3-alpha-D-xylosyltransferase (2); Cell wall organisation > pectin > rhamnogalacturonan II > biosynthesis > 2-keto-3-deoxymanno-octulosonic acid (KDO) biosynthesis (5)

Cell wall organisation > pectin > rhamnogalacturonan II > biosynthesis > 1,3-alpha-D-xylosyltransferase (2):
GWHGAZTO083499 GWHGAZTO034590

Cell wall organisation > pectin > rhamnogalacturonan II > biosynthesis > 2-keto-3-deoxymanno-octulosonic acid (KDO) biosynthesis (5):
GWHGAZTO016634, GWHGAZTO036160, GWHGAZTO065966, GWHGAZTO068372, GWHGAZTO085090
